Pentose phosphate pathway in Bifidobacterium longum BXY01
Subsystem of AGORA2 Bifidobacterium longum BXY01, a genome-scale metabolic model of Bifidobacterium longum BXY01, version 2.01. It holds 19 reactions and 16 genes.

1. Deoxyribokinase, EC 2.7.1.15
   ATP + 2-deoxy-D-ribose -> 2-deoxy-D-ribose 5-phosphate(2-) + ADP + H+  (cytosol)
   Genes: Bifidobacterium_longum_BXY01__.RAST.CDS.1603 or Bifidobacterium_longum_BXY01__.RAST.CDS.1235 or Bifidobacterium_longum_BXY01__.RAST.CDS.339

2. Sedoheptulose 1,7-bisphosphate D-glyceraldehyde-3-phosphate-lyase, EC 4.1.2.13
   Sedoheptulose 1,7-bisphosphate <-> Dihydroxyacetone phosphate + D-Erythrose 4-phosphate  (cytosol)
   Genes: Bifidobacterium_longum_BXY01__.RAST.CDS.98

3. Transaldolase, EC 2.2.1.2
   Glyceraldehyde 3-phosphate + Sedoheptulose 7-phosphate <-> D-Erythrose 4-phosphate + D-Fructose 6-phosphate  (cytosol)
   Genes: Bifidobacterium_longum_BXY01__.RAST.CDS.1117

4. Transketolase, EC 2.2.1.1
   D-Erythrose 4-phosphate + D-xylulose 5-phosphate(2-) <-> D-Fructose 6-phosphate + Glyceraldehyde 3-phosphate  (cytosol)
   Genes: Bifidobacterium_longum_BXY01__.RAST.CDS.1116

5. Transketolase, EC 2.2.1.1
   alpha-D-Ribose 5-phosphate + D-xylulose 5-phosphate(2-) <-> Glyceraldehyde 3-phosphate + Sedoheptulose 7-phosphate  (cytosol)
   Genes: Bifidobacterium_longum_BXY01__.RAST.CDS.1116

6. beta-D-Glucose-6-phosphateNADP+ 1-oxoreductase, EC 1.1.1.49
   beta-D-glucose 6-phosphate + NADP+ <-> 6-phospho-D-glucono-1,5-lactone + H+ + NADPH  (cytosol)
   Genes: Bifidobacterium_longum_BXY01__.RAST.CDS.239

7. 6-Phosphogluconolactonase, EC 3.1.1.31
   6-phospho-D-glucono-1,5-lactone + H2O -> 6-Phospho-D-gluconate + H+  (cytosol)
   Genes: Bifidobacterium_longum_BXY01__.RAST.CDS.237

8. Phosphogluconate Dehydrogenase, EC 1.1.1.351, 1.1.1.44
   6-Phospho-D-gluconate + NADP+ -> CO2 + NADPH + D-ribulose 5-phosphate(2-)  (cytosol)
   Genes: Bifidobacterium_longum_BXY01__.RAST.CDS.236

9. Ribulose 5-Phosphate 3-Epimerase, EC 5.1.3.1
   D-ribulose 5-phosphate(2-) <-> D-xylulose 5-phosphate(2-)  (cytosol)
   Genes: Bifidobacterium_longum_BXY01__.RAST.CDS.1079

10. XU5PG3PL
   phosphate + D-xylulose 5-phosphate(2-) -> Acetyl phosphate + Glyceraldehyde 3-phosphate + H2O  (cytosol)

11. Ribose-5-Phosphate Isomerase, EC 5.3.1.6
   alpha-D-Ribose 5-phosphate <-> D-ribulose 5-phosphate(2-)  (cytosol)
   Genes: Bifidobacterium_longum_BXY01__.RAST.CDS.1800

12. phosphogluconate dehydrogenase, NAD-dependent
   6-Phospho-D-gluconate + NAD+ -> CO2 + NADH + D-ribulose 5-phosphate(2-)  (cytosol)
   Genes: Bifidobacterium_longum_BXY01__.RAST.CDS.236

13. glucose 6-phosphate dehydrogenase
   D-Glucose 6-phosphate + NADP+ -> 6-phospho-D-glucono-1,5-lactone + H+ + NADPH  (cytosol)
   Genes: Bifidobacterium_longum_BXY01__.RAST.CDS.239

14. gluconokinase, EC 2.7.1.12
   ATP + D-gluconate -> 6-Phospho-D-gluconate + ADP + H+  (cytosol)
   Genes: Bifidobacterium_longum_BXY01__.RAST.CDS.20

15. Ribokinase, EC 2.7.1.15
   ATP + D-ribose -> ADP + H+ + alpha-D-Ribose 5-phosphate  (cytosol)
   Genes: Bifidobacterium_longum_BXY01__.RAST.CDS.1603 or Bifidobacterium_longum_BXY01__.RAST.CDS.1235 or Bifidobacterium_longum_BXY01__.RAST.CDS.339

16. Phosphoribosylpyrophosphate Synthetase, EC 2.7.6.1
   ATP + alpha-D-Ribose 5-phosphate <-> AMP + H+ + 5-Phospho-alpha-D-ribose 1-diphosphate  (cytosol)
   Genes: Bifidobacterium_longum_BXY01__.RAST.CDS.808 or Bifidobacterium_longum_BXY01__.RAST.CDS.258

17. D-Ribulokinase, EC 2.7.1.47
   ATP + D-ribulose -> ADP + H+ + D-ribulose 5-phosphate(2-)  (cytosol)
   Genes: Bifidobacterium_longum_BXY01__.RAST.CDS.427

18. L-ribulokinase (L-ribulose), EC 2.7.1.16
   ATP + L-Ribulose -> ADP + H+ + L-Ribulose 5-phosphate  (cytosol)
   Genes: Bifidobacterium_longum_BXY01__.RAST.CDS.427

19. Xylulokinase, EC 2.7.1.17
   ATP + D-xylulose -> ADP + H+ + D-xylulose 5-phosphate(2-)  (cytosol)
   Genes: Bifidobacterium_longum_BXY01__.RAST.CDS.1672

Genes: Bifidobacterium_longum_BXY01__.RAST.CDS.1603, Bifidobacterium_longum_BXY01__.RAST.CDS.1235, Bifidobacterium_longum_BXY01__.RAST.CDS.339, Bifidobacterium_longum_BXY01__.RAST.CDS.98, Bifidobacterium_longum_BXY01__.RAST.CDS.239, Bifidobacterium_longum_BXY01__.RAST.CDS.236, Bifidobacterium_longum_BXY01__.RAST.CDS.20, Bifidobacterium_longum_BXY01__.RAST.CDS.237, Bifidobacterium_longum_BXY01__.RAST.CDS.808, Bifidobacterium_longum_BXY01__.RAST.CDS.258, Bifidobacterium_longum_BXY01__.RAST.CDS.427, Bifidobacterium_longum_BXY01__.RAST.CDS.1079, Bifidobacterium_longum_BXY01__.RAST.CDS.1800, Bifidobacterium_longum_BXY01__.RAST.CDS.1117, Bifidobacterium_longum_BXY01__.RAST.CDS.1116, Bifidobacterium_longum_BXY01__.RAST.CDS.1672